Organism: Limnobaculum parvum HYN0051, genome GCF_003096015.2 (Gammaproteobacteria); 21 of 26 orthologous groups of one pathway present.

- AlaS, Alanyl-tRNA synthetase (COG0013; EC 6.1.1.7): HYN51_RS10655 (WP_108899999.1, 875 aa)
  tRNA(Ala) + L-alanine + ATP = L-alanyl-tRNA(Ala) + AMP + diphosphate
- AsnS, Aspartyl/asparaginyl-tRNA synthetase (COG0017; EC 6.1.1.22): HYN51_RS05960 (WP_108899176.1, 466 aa)
  tRNA(Asn) + L-asparagine + ATP = L-asparaginyl-tRNA(Asn) + AMP + diphosphate + H(+)
- ArgS, Arginyl-tRNA synthetase (COG0018; EC 6.1.1.19): HYN51_RS08410 (WP_108899622.1, 580 aa)
  tRNA(Arg) + L-arginine + ATP = L-arginyl-tRNA(Arg) + AMP + diphosphate
- AspS, Aspartyl-tRNA synthetase (COG0173; EC 6.1.1.12): HYN51_RS08135 (WP_108899572.1, 590 aa)
  tRNA(Asp) + L-aspartate + ATP = L-aspartyl-tRNA(Asp) + AMP + diphosphate
- CysS, Cysteinyl-tRNA synthetase (COG0215; EC 6.1.1.16): HYN51_RS09595 (WP_108899831.1, 462 aa)
  tRNA(Cys) + L-cysteine + ATP = L-cysteinyl-tRNA(Cys) + AMP + diphosphate
- GatA, Asp-tRNAAsn/Glu-tRNAGln amidotransferase A subunit or related amidase (COG0154; EC 6.3.5.7): HYN51_RS12460 (WP_108900323.1, 515 aa)
  L-glutamyl-tRNA(Gln) + L-glutamine + ATP + H2O = L-glutaminyl-tRNA(Gln) + L-glutamate + ADP + phosphate + H(+)
- GlyS, Glycyl-tRNA synthetase beta subunit (COG0751; EC 6.1.1.14): HYN51_RS00295 (WP_108901019.1, 690 aa)
  tRNA(Gly) + glycine + ATP = glycyl-tRNA(Gly) + AMP + diphosphate
- GlyQ, Glycyl-tRNA synthetase alpha subunit (COG0752; EC 6.1.1.14): HYN51_RS00290 (WP_108901018.1, 304 aa)
  tRNA(Gly) + glycine + ATP = glycyl-tRNA(Gly) + AMP + diphosphate
- HisS, Histidyl-tRNA synthetase (COG0124; EC 6.1.1.21): HYN51_RS03665 (WP_108901600.1, 427 aa)
  tRNA(His) + L-histidine + ATP = L-histidyl-tRNA(His) + AMP + diphosphate + H(+)
- IleS, Isoleucyl-tRNA synthetase (COG0060; EC 6.1.1.5): HYN51_RS11770 (WP_108900203.1, 938 aa)
  tRNA(Ile) + L-isoleucine + ATP = L-isoleucyl-tRNA(Ile) + AMP + diphosphate
- LeuS, Leucyl-tRNA synthetase (COG0495; EC 6.1.1.4): HYN51_RS09400 (WP_108899794.1, 860 aa)
  tRNA(Leu) + L-leucine + ATP = L-leucyl-tRNA(Leu) + AMP + diphosphate
- LysU, Lysyl-tRNA synthetase (class II) (COG1190; EC 6.1.1.6): HYN51_RS02790 (WP_108901448.1, 507 aa)
  tRNA(Lys) + L-lysine + ATP = L-lysyl-tRNA(Lys) + AMP + diphosphate
- MetG, Methionyl-tRNA synthetase (COG0143; EC 6.1.1.10): HYN51_RS05465 (WP_108901905.1, 681 aa)
  tRNA(Met) + L-methionine + ATP = L-methionyl-tRNA(Met) + AMP + diphosphate
- PheS, Phenylalanyl-tRNA synthetase alpha subunit (COG0016; EC 6.1.1.20): HYN51_RS06685 (WP_108899309.1, 327 aa)
  tRNA(Phe) + L-phenylalanine + ATP = L-phenylalanyl-tRNA(Phe) + AMP + diphosphate + H(+)
- PheT, Phenylalanyl-tRNA synthetase beta subunit (COG0072; EC 6.1.1.20): HYN51_RS06690 (WP_108899310.1, 795 aa)
  tRNA(Phe) + L-phenylalanine + ATP = L-phenylalanyl-tRNA(Phe) + AMP + diphosphate + H(+)
- ProS, Prolyl-tRNA synthetase (COG0442; EC 6.1.1.15): HYN51_RS03410 (WP_108901557.1, 574 aa)
  tRNA(Pro) + L-proline + ATP = L-prolyl-tRNA(Pro) + AMP + diphosphate
- SerS, Seryl-tRNA synthetase (COG0172; EC 6.1.1.11): HYN51_RS05690 (WP_108901941.1, 430 aa)
  (1) tRNA(Ser) + L-serine + ATP = L-seryl-tRNA(Ser) + AMP + diphosphate + H(+). (2) tRNA(Sec) + L-serine + ATP = L-seryl-tRNA(Sec) + AMP + diphosphate + H(+)
- TrpS, Tryptophanyl-tRNA synthetase (COG0180; EC 6.1.1.2): HYN51_RS14230 (WP_108900618.1, 334 aa)
  tRNA(Trp) + L-tryptophan + ATP = L-tryptophyl-tRNA(Trp) + AMP + diphosphate + H(+)
- TyrS, Tyrosyl-tRNA synthetase (COG0162; EC 6.1.1.1): HYN51_RS07675 (WP_108899486.1, 423 aa)
  tRNA(Tyr) + L-tyrosine + ATP = L-tyrosyl-tRNA(Tyr) + AMP + diphosphate + H(+)
- ThrS, Threonyl-tRNA synthetase (COG0441; EC 6.1.1.3): HYN51_RS06665 (WP_108899307.1, 642 aa)
  tRNA(Thr) + L-threonine + ATP = L-threonyl-tRNA(Thr) + AMP + diphosphate + H(+)
- ValS, Valyl-tRNA synthetase (COG0525; EC 6.1.1.9): HYN51_RS12190 (WP_108900278.1, 951 aa)
  tRNA(Val) + L-valine + ATP = L-valyl-tRNA(Val) + AMP + diphosphate
Not found in this genome: GatB (COG0064), GatC (COG0721), GRS1 (COG0423), LysS (COG1384), SepRS (COG2024)

Pathway or system: Aminoacyl-tRNA synthetases.
